Organism: Mycobacterium szulgai. Proteins placed by automatic annotation (unreviewed entries).

Member: ribonucleoside-diphosphate reductase (EC 1.17.4.1). Genes: AWC27_20825 (A0A1X2F7F7), AWC27_20800 (A0A1X2F7M3)
  a 2'-deoxyribonucleoside 5'-diphosphate + [thioredoxin]-disulfide + H2O = a ribonucleoside 5'-diphosphate + [thioredoxin]-dithiol [RHEA:23252]

Pathway: DNA replication (genetic information processing) in Mycobacterium szulgai.
